EMBL GEMs Limnochorda pilosa HC45: Butanoate metabolism
Organism: Limnochorda pilosa HC45
4 reactions and 3 genes.
The model file names no subsystems; reactions are grouped by the subsystem or pathway that their identifiers have in BiGG, VMH, KEGG or MetaCyc, so a group may be only a fragment of its pathway.

- 4-Hydroxybutanoyl-CoA -> H2O + Vinylacetyl-CoA in the cytosol. 4-hydroxybutanoyl-CoA dehydratase, no gene assigned.
- ATP + Butyrate (n-C4:0) -> ADP + Butanoyl phosphate in the cytosol. Butyrate kinase (EC 2.7.2.7), encoded by WP_068132876.1 or WP_068140503.1.
- Butanoyl-CoA + Phosphate <-> CoA + Butanoyl phosphate in the cytosol. Phosphate butyryltransferase (EC 2.3.1.19), encoded by WP_068140500.1.
- CO2 + H2O <-> H+ + Bicarbonate in the cytosol. HCO3 equilibration reaction (EC 4.2.1.1), spontaneous (no gene).